# Glycerolipid metabolism - Chitinophaga sp. MD30
KEGG pathway chim00561
Organism: Chitinophaga sp. MD30 (Prokaryotes > Bacteria > Bacteroidota > Chitinophaga)
Projected from a reference pathway through KEGG orthologs, so not all of it need apply to this organism.
Class: Metabolism > Lipid metabolism

Acylglycerol degradation (module M00098, partly present):
1. Triacylglycerol => 1,2-Diacyl-sn-glycerol. Triacylglycerol + H2O <=> 1,2-Diacyl-sn-glycerol + Fatty acid (R02250, EC 3.1.1.3). Catalysed by triacylglycerol lipase: CK934_15755.
2. 1,2-Diacyl-sn-glycerol => 1-Acylglycerol. 1,2-Diacyl-sn-glycerol + H2O <=> 1-Acylglycerol + Fatty acid (R02687, EC 3.1.1.3). Catalysed by triacylglycerol lipase: CK934_15755.
3. 1-Acylglycerol => Glycerol. Reaction R01351. No gene is listed for this step.

Further reactions:
1-Acyl-sn-glycerol 3-phosphate => Phosphatidate. Phosphatidate + CoA <=> 1-Acyl-sn-glycerol 3-phosphate + Acyl-CoA (R02241, EC 2.3.1.51). Catalysed by 1-acyl-sn-glycerol-3-phosphate acyltransferase: CK934_16095, CK934_27295.
Glycerol => sn-Glycerol 3-phosphate. ATP + Glycerol <=> ADP + sn-Glycerol 3-phosphate (R00847, EC 2.7.1.30). Catalysed by glycerol kinase: glpK (CK934_09975), glpK (CK934_10550).
Acyl phosphate + sn-Glycerol 3-phosphate => 1-Acyl-sn-glycerol 3-phosphate. Acyl phosphate + sn-Glycerol 3-phosphate <=> 1-Acyl-sn-glycerol 3-phosphate + Orthophosphate (R12241, EC 2.3.1.275). Catalysed by acyl phosphate:glycerol-3-phosphate acyltransferase: plsY (CK934_26845).
1,2-Diacyl-sn-glycerol => Phosphatidate. ATP + 1,2-Diacyl-sn-glycerol <=> ADP + Phosphatidate (R02240, EC 2.7.1.107). Catalysed by diacylglycerol kinase (ATP): CK934_03050.
Digalactosyl-diacylglycerol => 1,2-Diacyl-3-beta-D-galactosyl-sn-glycerol. Digalactosyl-diacylglycerol + H2O <=> 1,2-Diacyl-3-beta-D-galactosyl-sn-glycerol + D-Galactose (R04470, EC 3.2.1.22). Catalysed by alpha-galactosidase: CK934_08885, CK934_09190, CK934_20885, CK934_20950.
Glycerone => Glycerone phosphate. ATP + Glycerone <=> ADP + Glycerone phosphate (R01011, EC 2.7.1.29). Catalysed by glycerone kinase: CK934_17555.
D-Glyceraldehyde <=> D-Glycerate. D-Glyceraldehyde + NAD+ + H2O <=> D-Glycerate + NADH + H+ (R01752, EC 1.2.1.3). Catalysed by aldehyde dehydrogenase (NAD+): CK934_01045, CK934_03185.
D-Glycerate => 2-Phospho-D-glycerate. D-Glycerate + ATP <=> 2-Phospho-D-glycerate + ADP (R08572, EC 2.7.1.165). Catalysed by glycerate 2-kinase: CK934_09255.
Glycerol <=> D-Glyceraldehyde. Glycerol + NADP+ <=> D-Glyceraldehyde + NADPH + H+ (R01041, EC 1.1.1.2). Catalysed by alcohol dehydrogenase (NADP+): CK934_20480.
Acyl-[acyl-carrier protein] => Acyl phosphate. Acyl-[acyl-carrier protein] + Orthophosphate <=> Acyl phosphate + Acyl-carrier protein (R12240, EC 2.3.1.274). Catalysed by phosphate acyltransferase: plsX (CK934_25375).

Compounds on the reference map, across all species:
UDP-glucose; Acyl-CoA; sn-Glycerol 3-phosphate; D-Glucose 1-phosphate; Glycerone phosphate; Glycerol; Fatty acid; Acyl-[acyl-carrier protein]; Glycerone; 3-Phospho-D-glycerate; D-Glycerate; Phosphatidate; Triacylglycerol; D-Glyceraldehyde; 2-Phospho-D-glycerate; 1,2-Diacyl-sn-glycerol; 1-Acyl-sn-glycerol 3-phosphate; 3-Hydroxypropanal; 1-Acylglycerol; Acyl phosphate; Propane-1,3-diol; 1,2-Diacyl-3-beta-D-galactosyl-sn-glycerol; 3-D-Glucosyl-1,2-diacylglycerol; 2-Acyl-3-O-(beta-D-galactosyl)-sn-glycerol; 1,2-Diacyl-3-[3-(alpha-D-N-acetylneuraminyl)-beta-D-galactosyl]-sn-glycerol; 3-beta-D-Galactosyl-sn-glycerol; Digalactosyl-diacylglycerol; Acyl1-monogalactosyl-diacylglycerol; Diglucosyldiacylglycerol; Glycerophosphoglycoglycerolipid; Lipoteichoic acid; 1,2-Diacyl-3-alpha-D-glucosyl-sn-glycerol; alpha-Kojibiosyldiacylglycerol; UDP-6-sulfoquinovose; Sulfoquinovosyldiacylglycerol; Glycerophosphoglycoglycerolipid; Lipoteichoic acid; 1,2-Diacyl-3-O-[beta-D-galactosyl-(1->6)-beta-D-galactosyl]-sn-glycerol

Related pathways:
Glycolysis / Gluconeogenesis; Fatty acid degradation; Glycerophospholipid metabolism
